# RNA processing > organelle machinery > RNA modification > C-to-U RNA editing > PPR-type RNA editing factor activities > RNA editing factor (REME2/PGL1)

Organism: Setaria italica
Source: MapMan bin assignment (PLAZA 5.0)

Genes assigned to this bin (1):
- Seita.7G293800

Identifier: 16.11.3.3.4.24
Parent bin: RNA processing > organelle machinery > RNA modification > C-to-U RNA editing > PPR-type RNA editing factor activities
